Fatty acid oxidation in Pyramidobacter piscolens W5455
Subsystem of AGORA2 Pyramidobacter piscolens W5455, a genome-scale metabolic model of Pyramidobacter piscolens W5455, version 2.01. It holds 9 reactions and 5 genes.
Reactions are grouped by the subsystem they have in other AGORA2 strains.

- Acetyl-CoA + Butanoyl-CoA <-> 3-Oxohexanoyl-CoA + CoA in the cytoplasm. acetyl-CoA C-acyltransferase (butanoyl-CoA) (r) (EC 2.3.1.16), encoded by g.1034.peg.645 or g.1034.peg.645. MetaNetX MNXR343.
- Acetyl-CoA + Hexanoyl-CoA (n-C6:0CoA) <-> 3-Oxooctanoyl-CoA + CoA in the cytoplasm. acetyl-CoA C-acyltransferase (hexanoyl-CoA) (r) (EC 2.3.1.16), encoded by g.1034.peg.645. MetaNetX MNXR344.
- Acetyl-CoA + Octanoyl-CoA (n-C8:0CoA) <-> 3-Oxodecanoyl-CoA + CoA in the cytoplasm. acetyl-CoA C-acyltransferase (octanoyl-CoA) (r) (EC 2.3.1.16), encoded by g.1034.peg.645. MetaNetX MNXR345.
- Acetyl-CoA + Decanoyl-CoA (n-C10:0CoA) <-> 3-Oxododecanoyl-CoA + CoA in the cytoplasm. acetyl-CoA C-acyltransferase (decanoyl-CoA) (r) (EC 2.3.1.16), encoded by g.1034.peg.645. MetaNetX MNXR346.
- Acetyl-CoA + Dodecanoyl-CoA (n-C12:0CoA) <-> 3-Oxotetradecanoyl-CoA + CoA in the cytoplasm. acetyl-CoA C-acyltransferase (dodecanoyl-CoA) (r) (EC 2.3.1.16), encoded by g.1034.peg.645. MetaNetX MNXR347.
- Acetyl-CoA + Tetradecanoyl-CoA (n-C14:0CoA) <-> 3-oxopalmitoyl-CoA(4-) + CoA in the cytoplasm. acetyl-CoA C-acyltransferase (tetradecanoyl-CoA) (r) (EC 2.3.1.16), encoded by g.1034.peg.645. MetaNetX MNXR348.
- Acetyl-CoA + ATP + Bicarbonate -> ADP + H+ + Malonyl-CoA + phosphate in the cytoplasm. Acetyl Coenzyme A Carboxylase (EC 6.4.1.2), encoded by g.1034.peg.732. Rhea 11311; KEGG R00742; MetaNetX MNXR95219.
- acyl carrier protein + Malonyl-CoA <-> CoA + Malonyl-[acyl-carrier protein] in the cytoplasm. Malonyl Coenzyme A-Acp Transacylase (EC 2.3.1.85), encoded by g.1034.peg.6. MetaNetX MNXR35619.
- acyl carrier protein + Acetyl-CoA <-> Acetyl-ACP + CoA in the cytoplasm. Acetyl Coenzyme A Acp Transacylase (EC 2.3.1.38), encoded by g.1034.peg.803 and g.1034.peg.742. MetaNetX MNXR35617.